Amyotrophic lateral sclerosis - Neogale vison (American mink)
KEGG pathway nvs05014
Organism: Neogale vison (American mink) (Eukaryotes > Animals > Mammals > Carnivora)
The steps and any description are KEGG's general ones. This genome's genes are matched to them by orthology.
Class: Human Diseases > Neurodegenerative disease

[Interactions and regulation (reference wiring, genes placed by orthology)]
* APAF1 activates CASP9.
* CASP9 activates CASP3.
* TARDBP inhibits ND1 group (ND1, ND2, ND3, ND4, ND4L, ND5, ND6, NDUFV1, NDUFV2, NDUFV3, NDUFA1, NDUFA2, NDUFA3, COXFA4L2, COXFA4, NDUFA5, NDUFA6, NDUFA7, NDUFA8, NDUFA9, NDUFA10, NDUFAB1, NDUFA11, NDUFA12, NDUFA13, NDUFB1, NDUFB2, NDUFB3, NDUFB4, NDUFB5, NDUFB6, NDUFB7, NDUFB8, NDUFB9, NDUFB10, NDUFB11, NDUFS1, NDUFS2, NDUFS3, NDUFS4, NDUFS5, NDUFS6, NDUFS7, NDUFS8, NDUFC1, NDUFC2, 122915592 [NDUFA1], 122894691 [NDUFA4], 122897372 [NDUFA4], 122903641 [NDUFA4], 122909800 [NDUFB4], 122897039 [NDUFS5], 122906214 [NDUFS5], 122908823 [NDUFS5], 122892467 [NDUFC1], 122903016 [NDUFC1]).
* BCL2L1 has lost its interaction with 122902631 [CYC]/122902991 [CYC]/122904917 [CYC].
* 122902631 [CYC]/122902991 [CYC]/122904917 [CYC] activates CASP9.
* BAX indirectly activates 122902631 [CYC]/122902991 [CYC]/122904917 [CYC].
* BAD indirectly activates 122902631 [CYC]/122902991 [CYC]/122904917 [CYC].
* BCL2 binds SOD1.
* SOD1 activates Superoxide/Hydrogen peroxide/Peroxynitrite.
* SOD1 inhibits BCL2, TOMM40/TOMM40L and VDAC1/122900317 [VDAC1]/122904870 [VDAC1].
* SOD1 indirectly inhibits SDHA group (SDHA, SDHB, SDHC, SDHD, 122910054 [SDHC]) and COX3 group (COX3, COX1, COX2, COX7A2L, 122911162 [COX4], 122915598 [COX4], 122893690 [COX5A], 122915687 [COX5B], 122894239 [COX6A], 122895433 [COX6A], 122903357 [COX6A], 122891980 [COX6B], 122911559 [COX6B], 122912869 [COX6B], 122913938 [COX6B], 122896390 [COX6C], 122914073 [COX6C], 122897493 [COX7A], 122903450 [COX7A], 122905394 [COX7A], 122911585 [COX7A], 122889784 [COX7B], 122897159 [COX7B], 122900125 [COX7B], 122897479 [COX7C], 122910059 [COX7C], 122917769 [COX7C], 122914556 [COX8]).
* Superoxide/Hydrogen peroxide/Peroxynitrite inhibits SLC1A2.
* BCL2 has lost its interaction with 122902631 [CYC]/122902991 [CYC]/122904917 [CYC].
* ALS2 binds RAC1.
* ALS2 has lost its interaction with RAB5A.
* NOS2 activates Nitric oxide.
* PINK1 activates PRKN.
* The complex of TBK1 + TANK activates SMCR8 by phosphorylation.
* The complex of TBK1 + TANK has lost its interaction with OPTN and SQSTM1.
* SQSTM1 has lost its interaction with MAP1LC3B/MAP1LC3A/MAP1LC3C.
* OPTN has lost its interaction with MAP1LC3B/MAP1LC3A/MAP1LC3C.
* MTOR inhibits the complex of ULK1/ULK2/122906817 [ULK2] + ATG13 + RB1CC1 + ATG101 by phosphorylation.
* The complex of C9orf72 + WDR41 + SMCR8 activates RAB8A/RAB39B.
* RAB1A has lost its interaction with C9orf72.
* C9orf72 has lost its interaction with the complex of ULK1/ULK2/122906817 [ULK2] + ATG13 + RB1CC1 + ATG101.
* AMBRA1 activates the complex of BECN1/BECN2 + PIK3R4 + NRBF2 + PIK3C3 + ATG14 by phosphorylation.
* The complex of BECN1/BECN2 + PIK3R4 + NRBF2 + PIK3C3 + ATG14 activates 1-Phosphatidyl-1D-myo-inositol 3-phosphate.
* 1-Phosphatidyl-1D-myo-inositol 3-phosphate activates WIPI2/WIPI1.
* ATG2B/ATG2A binds WIPI2/WIPI1.
* SOD1 inhibits the complex of PSMA6 group (PSMA6, PSMA2, PSMA4, PSMA8, PSMA7, PSMA5, PSMA1, PSMA3, PSMB6, PSMB7, PSMB3, PSMB2, PSMB5, PSMB1, PSMB4, 122905440 [PSMA1]) + PSMC2 group (PSMC2, PSMC1, PSMC4, PSMC6, PSMC3, PSMC5, PSMD2, PSMD1, PSMD3, PSMD9, PSMD12, PSMD11, PSMD6, PSMD7, PSMD13, PSMD4, PSMD14, PSMD8, ADRM1, SEM1, 122898887 [PSMC1], 122898006 [PSMC4], 122914576 [PSMC6]) by phosphorylation.
* SOD1 has lost its interaction with PPP3CA group (PPP3CA, PPP3CC, PPP3CB, PPP3R2).
* SOD1 inhibits DERL1.
* PPP3CA group has lost its interaction with TARDBP.
* TARDBP indirectly inhibits the complex of PSMA6 group + PSMC2 group.
* The complex of ULK1/ULK2/122906817 [ULK2] + ATG13 + ATG101 activates the complex of BECN1/BECN2 + PIK3R4 + NRBF2 + PIK3C3 + ATG14 by phosphorylation.
* NCBP1 binds RNA.
* NXF5 group (NXF5, NXF3, NXF1, 122896450 [NXF], 122896464 [NXF], 122897387 [NXF]) binds RNA.
* ALYREF binds RNA.
* NXT2/NXT1 binds RNA.
* SRSF3/SRSF7/122900755 [SRSF3] binds RNA.
* The complex of PRKN + HDAC6 activates TARDBP by ubiquitination.
* TARDBP has lost its interaction with RNA.
* FUS has lost its interaction with RNA.
* ATXN2L/ATXN2 has lost its interaction with RNA.
* HNRNPA1 group (HNRNPA1, HNRNPA3, HNRNPA2B1, 122889119 [HNRNPA1_3], 122889140 [HNRNPA1_3], 122889468 [HNRNPA1_3], 122889646 [HNRNPA1_3], 122893028 [HNRNPA1_3], 122893064 [HNRNPA1_3], 122893109 [HNRNPA1_3], 122896274 [HNRNPA1_3], 122896426 [HNRNPA1_3], 122897038 [HNRNPA1_3], 122897583 [HNRNPA1_3], 122904275 [HNRNPA1_3], 122908398 [HNRNPA1_3], 122908851 [HNRNPA1_3], 122910542 [HNRNPA1_3], 122913470 [HNRNPA1_3], 122915711 [HNRNPA1_3], 122917591 [HNRNPA1_3]) has lost its interaction with RNA.
* L-Glutamate activates GRIA1 group (GRIA1, GRIA2, GRIN1, GRIN2A, GRIN2B, GRIN2C, GRIN2D).
* SOD1 inhibits HSPA5 by phosphorylation.
* HSPA5 inhibits ATF6, ERN1 and EIF2AK3 by phosphorylation.
* ERN1 activates XBP1/122896017 [XBP1] and TRAF2.
* TRAF2 activates MAP3K5 and 122912245 [CASP12].
* ATF6 induces expression of DDIT3.
* EIF2AK3 activates EIF2S1.
* EIF2S1 activates ATF4.
* ATF4 induces expression of DDIT3.
* CHCHD10 has lost its interaction with TARDBP.
* VAPB inhibits ATF6 by phosphorylation.
* TNF activates TNFRSF1A/TNFRSF1B.
* TNFRSF1A/TNFRSF1B activates DAXX.
* DAXX activates MAP3K5.
* MAP3K5 activates MAP2K3 and MAP2K6 by phosphorylation.
* MAP2K6 activates MAPK12 group (MAPK12, MAPK11, MAPK13, MAPK14) by phosphorylation.
* MAPK12 group phosphorylates NEFL/122898894 [NEFL], NEFM and NEFH.
* NEFH inhibits KIF5A group (KIF5A, KIF5B, KIF5C, KLC1, KLC4, KLC3, KLC2).
* NEFM inhibits KIF5A group.
* NEFL/122898894 [NEFL] inhibits KIF5A group.
* MAP2K3 activates MAPK12 group by phosphorylation.
* NOS1 activates Nitric oxide.
* NRG1/NRG2/NRG3 has lost its interaction with ERBB4.
* Copper activates SOD1.
* SOD1 activates Hydrogen peroxide.
* GPX8 group (GPX8, GPX3, GPX2, GPX7, GPX1, GPX6, 122914748 [gpx]) activates H2O.
* CAT activates H2O.
* SOD1 activates Hydroxyl radical.
* Hydroxyl radical inhibits NEFL/122898894 [NEFL], NEFM and NEFH.
* SOD1 inhibits NEFL/122898894 [NEFL].
* PRPH binds NEFL/122898894 [NEFL], NEFM and NEFH.
* SOD1 inhibits the complex of HAP1 + DCTN1 group (DCTN1, DCTN2, DCTN3, DCTN4, DCTN5, DCTN6, ACTR1A, ACTR1B, ACTR10, 122901764 [DCTN2]) + DNAH3 group (DNAH3, DNAH5, DNAH7, DNAH10, DNAH11, DNAH17, DNAH2, DNAH9, DNAH8, DNAH12, DNAH1, DNAH6, DNALI1, DNAI1, DNAI2, DNAL1, DNAL4).

[Genes]
* SDHA (122896387): succinate dehydrogenase [ubiquinone] flavoprotein subunit, mitochondrial isoform X1 [K00234; EC 1.3.5.1]
* SDHB (122899501): succinate dehydrogenase [ubiquinone] iron-sulfur subunit, mitochondrial [K00235; EC 1.3.5.1]
* 122910054: succinate dehydrogenase (ubiquinone) cytochrome b560 subunit [K00236]
* SDHC (122918379): succinate dehydrogenase cytochrome b560 subunit, mitochondrial [K00236]
* SDHD (122912281): succinate dehydrogenase [ubiquinone] cytochrome b small subunit, mitochondrial isoform X1 [K00237]
* 122910115: cytochrome b-c1 complex subunit Rieske, mitochondrial-like [K00411; EC 7.1.1.8]
* 122911488: cytochrome b-c1 complex subunit Rieske, mitochondrial [K00411; EC 7.1.1.8]
* CYTB (14841851): cytochrome b [K00412]
* 122904230: ubiquinol-cytochrome c reductase cytochrome c1 subunit [K00413]
* 122909454: ubiquinol-cytochrome c reductase core subunit 1 [K00414]
* 122895793: ubiquinol-cytochrome c reductase core subunit 2 [K00415]
* 122899923: ubiquinol-cytochrome c reductase subunit 6 [K00416]
* 122889565: ubiquinol-cytochrome c reductase subunit 7 [K00417]
* 122892438: ubiquinol-cytochrome c reductase subunit 7 [K00417]
* 122899957: ubiquinol-cytochrome c reductase subunit 7 [K00417]
* 122904422: ubiquinol-cytochrome c reductase subunit 7 [K00417]
* 122889942: ubiquinol-cytochrome c reductase subunit 8 [K00418]
* 122891839: ubiquinol-cytochrome c reductase subunit 8 [K00418]
* 122902031: ubiquinol-cytochrome c reductase subunit 9 [K00419]
* 122909942: ubiquinol-cytochrome c reductase subunit 10 [K00420]
* GPX8 (122889545): probable glutathione peroxidase 8 isoform X1 [K00432; EC 1.11.1.9]
* GPX3 (122893897): glutathione peroxidase 3 [K00432; EC 1.11.1.9]
* GPX2 (122893953): glutathione peroxidase 2 [K00432; EC 1.11.1.9]
* GPX7 (122899977): glutathione peroxidase 7 [K00432; EC 1.11.1.9]
* GPX1 (122910663): glutathione peroxidase 1 [K00432; EC 1.11.1.9]
* 122914748: epididymal secretory glutathione peroxidase-like [K00432; EC 1.11.1.9]
* GPX6 (122914764): glutathione peroxidase 6 [K00432; EC 1.11.1.9]
* PIK3C3 (122902914): phosphatidylinositol 3-kinase catalytic subunit type 3 [K00914; EC 2.7.1.137]
* APAF1 (122892476): apoptotic protease-activating factor 1 [K02084]
* ATP8 (14841843): ATP synthase F0 subunit 8 [K02125]
* ATP6 (14841844): ATP synthase F0 subunit 6 [K02126]
* ATP5PB (122900323): ATP synthase F(0) complex subunit B1, mitochondrial [K02127]
* ATP5MC2 (122891642): ATP synthase F(0) complex subunit C2, mitochondrial [K02128]
* 122896727: ATP synthase F(0) complex subunit C3, mitochondrial-like [K02128]
* 122896778: ATP synthase F(0) complex subunit C2, mitochondrial-like [K02128]
* ATP5MC3 (122902615): ATP synthase F(0) complex subunit C3, mitochondrial [K02128]
* ATP5MC1 (122906610): ATP synthase F(0) complex subunit C1, mitochondrial [K02128]
* 122908798: ATP synthase F(0) complex subunit C2, mitochondrial-like [K02128]
* 122896797: ATP synthase-coupling factor 6, mitochondrial [K02131]
* 122896839: ATP synthase-coupling factor 6, mitochondrial [K02131]
* ATP5PF (122908364): ATP synthase-coupling factor 6, mitochondrial [K02131]
* ATP5F1A (122902906): ATP synthase subunit alpha, mitochondrial [K02132]
* ATP5F1B (122891405): ATP synthase subunit beta, mitochondrial [K02133; EC 7.1.2.2]
* ATP5F1D (122909967): ATP synthase subunit delta, mitochondrial [K02134]
* 122901826: ATP synthase subunit epsilon, mitochondrial-like [K02135]
* 122904096: ATP synthase subunit epsilon, mitochondrial [K02135]
* 122906212: ATP synthase subunit epsilon, mitochondrial-like [K02135]
* ATP5F1E (122915928): ATP synthase subunit epsilon, mitochondrial [K02135]
* ATP5F1C (122890845): ATP synthase subunit gamma, mitochondrial isoform X1 [K02136]
* ATP5PO (122908319): ATP synthase subunit O, mitochondrial [K02137]
* 122900900: ATP synthase subunit d, mitochondrial-like [K02138]
* ATP5PD (122906004): ATP synthase subunit d, mitochondrial [K02138]
* BAD (122913061): bcl2-associated agonist of cell death [K02158]
* BAX (122911843): apoptosis regulator BAX [K02159]
* BCL2 (122902835): apoptosis regulator Bcl-2 isoform X1 [K02161]
* CASP3 (122889990): caspase-3 [K02187; EC 3.4.22.56]
* COX1 (14841841): cytochrome c oxidase subunit I [K02256; EC 7.1.1.9]
* COX2 (14841842): cytochrome c oxidase subunit II [K02261]
* COX3 (14841845): cytochrome c oxidase subunit III [K02262]
* 122911162: cytochrome c oxidase subunit 4 [K02263]
* 122915598: cytochrome c oxidase subunit 4 [K02263]
* 122893690: cytochrome c oxidase subunit 5a [K02264]
* 122915687: cytochrome c oxidase subunit 5b [K02265]
* 122894239: cytochrome c oxidase subunit 6a [K02266]
* 122895433: cytochrome c oxidase subunit 6a [K02266]
* 122903357: cytochrome c oxidase subunit 6a [K02266]
* 122891980: cytochrome c oxidase subunit 6b [K02267]
* 122911559: cytochrome c oxidase subunit 6b [K02267]
* 122912869: cytochrome c oxidase subunit 6b [K02267]
* 122913938: cytochrome c oxidase subunit 6b [K02267]
* 122896390: cytochrome c oxidase subunit 6c [K02268]
* 122914073: cytochrome c oxidase subunit 6c [K02268]
* 122897493: cytochrome c oxidase subunit 7a [K02270]
* 122903450: cytochrome c oxidase subunit 7a [K02270]
* 122905394: cytochrome c oxidase subunit 7a [K02270]
* 122911585: cytochrome c oxidase subunit 7a [K02270]
* COX7A2L (122915125): cytochrome c oxidase subunit 7a [K02270]
* 122889784: cytochrome c oxidase subunit 7b [K02271]
* 122897159: cytochrome c oxidase subunit 7b [K02271]
* 122900125: cytochrome c oxidase subunit 7b [K02271]
* 122897479: cytochrome c oxidase subunit 7c [K02272]
* 122910059: cytochrome c oxidase subunit 7c [K02272]
* 122917769: cytochrome c oxidase subunit 7c [K02272]
* 122914556: cytochrome c oxidase subunit 8 [K02273]
* DAXX (122910778): death domain-associated protein 6 isoform X1 [K02308]
* 122905440: proteasome subunit alpha type-1-like [K02725; EC 3.4.25.1]
* PSMA1 (122912744): proteasome subunit alpha type-1 [K02725; EC 3.4.25.1]
* PSMA2 (122904639): proteasome subunit alpha type-2 [K02726; EC 3.4.25.1]
* PSMA3 (122893781): proteasome subunit alpha type-3 [K02727; EC 3.4.25.1]
* PSMA4 (122893455): proteasome subunit alpha type-4 [K02728; EC 3.4.25.1]
* PSMA5 (122900289): proteasome subunit alpha type-5 [K02729; EC 3.4.25.1]
* PSMA6 (122893169): proteasome subunit alpha type-6 [K02730; EC 3.4.25.1]
* PSMA8 (122901943): LOW QUALITY PROTEIN: proteasome subunit alpha-type 8 [K02731; EC 3.4.25.1]
* PSMA7 (122915916): proteasome subunit alpha type-7 [K02731; EC 3.4.25.1]
* PSMB1 (122902455): proteasome subunit beta type-1 [K02732; EC 3.4.25.1]
* PSMB2 (122899744): proteasome subunit beta type-2 [K02734; EC 3.4.25.1]
* PSMB3 (122906316): proteasome subunit beta type-3 [K02735; EC 3.4.25.1]
* PSMB4 (122900507): proteasome subunit beta type-4 isoform X1 [K02736; EC 3.4.25.1]
* PSMB5 (122893551): proteasome subunit beta type-5 [K02737; EC 3.4.25.1]
* PSMB6 (122907750): proteasome subunit beta type-6 [K02738; EC 3.4.25.1]
* PSMB7 (122917262): proteasome subunit beta type-7 [K02739; EC 3.4.25.1]
* PSMD2 (122908760): 26S proteasome non-ATPase regulatory subunit 2 [K03028]
* PSMD4 (122900500): 26S proteasome non-ATPase regulatory subunit 4 [K03029]
* PSMD14 (122902532): 26S proteasome non-ATPase regulatory subunit 14 isoform X1 [K03030]
* PSMD8 (122911633): 26S proteasome non-ATPase regulatory subunit 8 [K03031]
* PSMD1 (122902404): 26S proteasome non-ATPase regulatory subunit 1 [K03032]
* PSMD3 (122906292): 26S proteasome non-ATPase regulatory subunit 3 [K03033]
* PSMD12 (122906065): 26S proteasome non-ATPase regulatory subunit 12 [K03035]
* PSMD11 (122906450): 26S proteasome non-ATPase regulatory subunit 11 [K03036]
* PSMD6 (122909293): 26S proteasome non-ATPase regulatory subunit 6 [K03037]
* PSMD7 (122911287): 26S proteasome non-ATPase regulatory subunit 7 [K03038]
* PSMD13 (122913204): 26S proteasome non-ATPase regulatory subunit 13 isoform X1 [K03039]
* PSMC2 (122904734): 26S proteasome regulatory subunit 7 [K03061]
* PSMC1 (122893994): 26S proteasome regulatory subunit 4 [K03062]
* 122898887: 26S proteasome regulatory subunit 4-like [K03062]
* 122898006: 26S proteasome regulatory subunit 6B [K03063]
* PSMC4 (122912030): 26S proteasome regulatory subunit 6B [K03063]
* PSMC6 (122894431): 26S proteasome regulatory subunit 10B [K03064]
* 122914576: 26S proteasome regulatory subunit 10B-like [K03064]
* PSMC3 (122912902): 26S proteasome regulatory subunit 6A [K03065]
* PSMC5 (122906087): 26S proteasome regulatory subunit 8 [K03066]
* TNF (122899945): tumor necrosis factor isoform X1 [K03156]
* TNFRSF1A (122892505): tumor necrosis factor receptor superfamily member 1A [K03158]
* TRAF2 (122917083): TNF receptor-associated factor 2 isoform X1 [K03173; EC 2.3.2.27]
* EIF2S1 (122893967): eukaryotic translation initiation factor 2 subunit 1 [K03237]
* CAT (122912833): catalase [K03781; EC 1.11.1.6]
* ND1 (14841852): NADH dehydrogenase subunit 1 [K03878; EC 7.1.1.2]
* ND2 (14841840): NADH dehydrogenase subunit 2 [K03879; EC 7.1.1.2]
* ND3 (14841846): NADH dehydrogenase subunit 3 [K03880; EC 7.1.1.2]
* ND4 (14841848): NADH dehydrogenase subunit 4 [K03881; EC 7.1.1.2]
* ND4L (14841847): NADH dehydrogenase subunit 4L [K03882; EC 7.1.1.2]
* ND5 (14841849): NADH dehydrogenase subunit 5 [K03883; EC 7.1.1.2]
* ND6 (14841850): NADH dehydrogenase subunit 6 [K03884; EC 7.1.1.2]
* NDUFS1 (122902230): NADH-ubiquinone oxidoreductase 75 kDa subunit, mitochondrial [K03934; EC 7.1.1.2]
* NDUFS2 (122918373): NADH dehydrogenase [ubiquinone] iron-sulfur protein 2, mitochondrial isoform X1 [K03935; EC 7.1.1.2]
* NDUFS3 (122912907): NADH dehydrogenase [ubiquinone] iron-sulfur protein 3, mitochondrial [K03936; EC 7.1.1.2]
* NDUFS4 (122894329): NADH dehydrogenase [ubiquinone] iron-sulfur protein 4, mitochondrial [K03937]
* 122897039: NADH dehydrogenase (ubiquinone) Fe-S protein 5 [K03938]
* NDUFS5 (122899787): NADH dehydrogenase [ubiquinone] iron-sulfur protein 5 [K03938]
* 122906214: NADH dehydrogenase (ubiquinone) Fe-S protein 5 [K03938]
* 122908823: NADH dehydrogenase (ubiquinone) Fe-S protein 5 [K03938]
* NDUFS6 (122896151): NADH dehydrogenase [ubiquinone] iron-sulfur protein 6, mitochondrial isoform X1 [K03939]
* NDUFS7 (122909951): NADH dehydrogenase [ubiquinone] iron-sulfur protein 7, mitochondrial [K03940; EC 7.1.1.2]
* NDUFS8 (122913199): NADH dehydrogenase [ubiquinone] iron-sulfur protein 8, mitochondrial isoform X1 [K03941; EC 7.1.1.2]
* NDUFV1 (122913194): NADH dehydrogenase [ubiquinone] flavoprotein 1, mitochondrial [K03942; EC 7.1.1.2]
* NDUFV2 (122903032): NADH dehydrogenase [ubiquinone] flavoprotein 2, mitochondrial [K03943; EC 7.1.1.2]
* NDUFV3 (122908267): NADH dehydrogenase [ubiquinone] flavoprotein 3, mitochondrial isoform X1 [K03944]
* NDUFA1 (122897149): NADH dehydrogenase [ubiquinone] 1 alpha subcomplex subunit 1 [K03945]
* 122915592: NADH dehydrogenase (ubiquinone) 1 alpha subcomplex subunit 1 [K03945]
* NDUFA2 (122890557): NADH dehydrogenase [ubiquinone] 1 alpha subcomplex subunit 2 [K03946]
* NDUFA3 (122911678): NADH dehydrogenase [ubiquinone] 1 alpha subcomplex subunit 3 [K03947]
* COXFA4L2 (122891482): NADH dehydrogenase [ubiquinone] 1 alpha subcomplex subunit 4-like 2 [K03948]
* 122894691: NADH dehydrogenase (ubiquinone) 1 alpha subcomplex subunit 4 [K03948]
* 122897372: NADH dehydrogenase (ubiquinone) 1 alpha subcomplex subunit 4 [K03948]
* 122903641: NADH dehydrogenase (ubiquinone) 1 alpha subcomplex subunit 4 [K03948]
* COXFA4 (122904860): cytochrome c oxidase subunit NDUFA4 [K03948]
* NDUFA5 (122905031): NADH dehydrogenase [ubiquinone] 1 alpha subcomplex subunit 5 [K03949]
* NDUFA6 (122891864): NADH dehydrogenase [ubiquinone] 1 alpha subcomplex subunit 6 [K03950]
* NDUFA7 (122909803): NADH dehydrogenase [ubiquinone] 1 alpha subcomplex subunit 7 [K03951]
* NDUFA8 (122917290): NADH dehydrogenase [ubiquinone] 1 alpha subcomplex subunit 8 [K03952]
* NDUFA9 (122891108): NADH dehydrogenase [ubiquinone] 1 alpha subcomplex subunit 9, mitochondrial [K03953]
* NDUFA10 (122902465): NADH dehydrogenase [ubiquinone] 1 alpha subcomplex subunit 10, mitochondrial [K03954]
* NDUFAB1 (122895608): acyl carrier protein, mitochondrial [K03955]
* NDUFA11 (122909833): NADH dehydrogenase [ubiquinone] 1 alpha subcomplex subunit 11 [K03956]
* NDUFB1 (122894479): NADH dehydrogenase [ubiquinone] 1 beta subcomplex subunit 1 [K03957]
* NDUFB2 (122905137): NADH dehydrogenase [ubiquinone] 1 beta subcomplex subunit 2, mitochondrial [K03958]
* NDUFB3 (122902186): NADH dehydrogenase [ubiquinone] 1 beta subcomplex subunit 3 [K03959]
* NDUFB4 (122908543): NADH dehydrogenase [ubiquinone] 1 beta subcomplex subunit 4 [K03960]
* 122909800: NADH dehydrogenase (ubiquinone) 1 beta subcomplex subunit 4 [K03960]
* NDUFB5 (122908719): NADH dehydrogenase [ubiquinone] 1 beta subcomplex subunit 5, mitochondrial isoform X1 [K03961]
* NDUFB6 (122917534): NADH dehydrogenase [ubiquinone] 1 beta subcomplex subunit 6 [K03962]
* NDUFB7 (122909545): NADH dehydrogenase [ubiquinone] 1 beta subcomplex subunit 7 [K03963]
* NDUFB8 (122901022): NADH dehydrogenase [ubiquinone] 1 beta subcomplex subunit 8, mitochondrial [K03964]
* NDUFB9 (122904311): NADH dehydrogenase [ubiquinone] 1 beta subcomplex subunit 9 [K03965]
* NDUFB10 (122896181): NADH dehydrogenase [ubiquinone] 1 beta subcomplex subunit 10 [K03966]
* 122892467: NADH dehydrogenase (ubiquinone) 1 subunit C1 [K03967]
* 122903016: NADH dehydrogenase (ubiquinone) 1 subunit C1 [K03967]
* NDUFC1 (122919183): NADH dehydrogenase [ubiquinone] 1 subunit C1, mitochondrial [K03967]
* NDUFC2 (122912547): NADH dehydrogenase [ubiquinone] 1 subunit C2 [K03968]
* PPP3CA (122889339): serine/threonine-protein phosphatase 2B catalytic subunit alpha isoform isoform X1 [K04348; EC 3.1.3.16]
* PPP3CC (122889778): serine/threonine-protein phosphatase 2B catalytic subunit gamma isoform isoform X1 [K04348; EC 3.1.3.16]
* PPP3CB (122900795): serine/threonine-protein phosphatase 2B catalytic subunit beta isoform isoform X1 [K04348; EC 3.1.3.16]
* ATF4 (122891883): cyclic AMP-dependent transcription factor ATF-4 [K04374]
* RAC1 (122895963): ras-related C3 botulinum toxin substrate 1 isoform X1 [K04392]
* CASP9 (122899479): caspase-9 isoform X1 [K04399; EC 3.4.22.62]
* MAP3K5 (122906270): mitogen-activated protein kinase kinase kinase 5 isoform X1 [K04426; EC 2.7.11.25]
* MAP2K3 (122906843): dual specificity mitogen-activated protein kinase kinase 3 [K04432; EC 2.7.12.2]
* MAP2K6 (122906041): dual specificity mitogen-activated protein kinase kinase 6 isoform X1 [K04433; EC 2.7.12.2]
* MAPK12 (122891909): mitogen-activated protein kinase 12 isoform X1 [K04441; EC 2.7.11.24]
* MAPK11 (122891975): mitogen-activated protein kinase 11 [K04441; EC 2.7.11.24]
* MAPK13 (122910068): mitogen-activated protein kinase 13 isoform X1 [K04441; EC 2.7.11.24]
* MAPK14 (122910086): mitogen-activated protein kinase 14 isoform X1 [K04441; EC 2.7.11.24]
* TP53 (122906719): cellular tumor antigen p53 [K04451]
* DDIT3 (122892516): DNA damage-inducible transcript 3 protein [K04452]
* UBQLN2 (122897090): ubiquilin-2 [K04523]
* 122897093: ubiquilin-2 [K04523]
* 122914203: ubiquilin-3-like [K04523]
* UBQLN1 (122917656): ubiquilin-1 isoform X1 [K04523]
* UBQLN4 (122918285): ubiquilin-4 [K04523]
* PRKN (122902732): E3 ubiquitin-protein ligase parkin isoform X1 [K04556; EC 2.3.2.31]
* SOD1 (122908345): superoxide dismutase [Cu-Zn] [K04565; EC 1.15.1.1]
* CCS (122913160): copper chaperone for superoxide dismutase [K04569]
* BCL2L1 (122916174): bcl-2-like protein 1 isoform X1 [K04570]
* NEFL (122889751): neurofilament light polypeptide [K04572]
* 122898894: neurofilament light polypeptide [K04572]
* NEFM (122889752): neurofilament medium polypeptide (neurofilament 3) [K04573]
* NEFH (122903279): neurofilament heavy polypeptide [K04574]
* ALS2 (122902197): alsin isoform X1 [K04575]
* HAP1 (122907318): LOW QUALITY PROTEIN: huntingtin-associated protein 1 [K04647]
* DCTN1 (122915002): dynactin subunit 1 isoform X1 [K04648]
* 122889094: BH3 interacting domain death agonist [K04726]
* BID (122891540): BH3-interacting domain death agonist [K04726]
* 122912245: caspase 12 [K04741; EC 3.4.22.-]
* ITPR3 (122910530): inositol 1,4,5-trisphosphate receptor type 3 isoform X1 [K04960]
* ERBB4 (122902268): receptor tyrosine-protein kinase erbB-4 isoform X1 [K05085; EC 2.7.10.1]
* TNFRSF1B (122899468): tumor necrosis factor receptor superfamily member 1B isoform X1 [K05141]
* GRIA1 (122893731): glutamate receptor 1 isoform X1 [K05197]
* GRIA2 (122889500): glutamate receptor 2 isoform X1 [K05198]
* GRIN1 (122917067): glutamate receptor ionotropic, NMDA 1 isoform X1 [K05208]
* GRIN2A (122895385): glutamate receptor ionotropic, NMDA 2A isoform X1 [K05209]
* GRIN2B (122891466): glutamate receptor ionotropic, NMDA 2B [K05210]
* GRIN2C (122907539): glutamate receptor ionotropic, NMDA 2C isoform X1 [K05211]
* GRIN2D (122911876): glutamate receptor ionotropic, NMDA 2D [K05212]
* TBK1 (122891093): serine/threonine-protein kinase TBK1 [K05410; EC 2.7.11.10]
* NRG1 (122889902): neuregulin 1 [K05455]
* NRG2 (122890859): neuregulin 2 [K05456]
* NRG3 (122900844): neuregulin 3 [K05457]
* SLC1A2 (122912839): excitatory amino acid transporter 2 isoform X1 [K05613]
* PINK1 (122899531): serine/threonine-protein kinase PINK1, mitochondrial [K05688; EC 2.7.11.1]
* ACTB (122895995): actin, cytoplasmic 1 [K05692]
* ACTG1 (122905894): actin, cytoplasmic 2 [K05692]
* 122896634: profilin-2-like [K05759]
* PFN3 (122901781): profilin-3 [K05759]
* 122904168: profilin-1 [K05759]
* PFN1 (122906670): profilin-1 [K05759]
* PFN2 (122908596): profilin-2 isoform X1 [K05759]
* PFN4 (122915800): profilin-4 [K05759]
* VDAC1 (122891745): voltage-dependent anion-selective channel protein 1 [K05862]
* 122900317: voltage-dependent anion channel protein 1 [K05862]
* 122904870: voltage-dependent anion channel protein 1 [K05862]
* PPP3R2 (122917394): calcineurin subunit B type 2 [K06268]
* ADRM1 (122915911): proteasomal ubiquitin receptor ADRM1 [K06691]
* PSMD9 (122903045): 26S proteasome non-ATPase regulatory subunit 9 [K06693]
* MTOR (122899446): serine/threonine-protein kinase mTOR [K07203; EC 2.7.11.1]
* TUBAL3 (122891693): LOW QUALITY PROTEIN: tubulin alpha chain-like 3 [K07374]
* TUBA1A (122892569): tubulin alpha-1A chain [K07374]
* 122892570: tubulin alpha-1C chain [K07374]
* TUBA1B (122892581): tubulin alpha-1B chain [K07374]
* TUBA8 (122892638): tubulin alpha-8 chain [K07374]
* 122897974: tubulin alpha-4A chain [K07374]
* 122902333: tubulin alpha-4A chain [K07374]
* 122903183: tubulin alpha-3 chain isoform X1 [K07374]
* 122903185: tubulin alpha-3 chain isoform X1 [K07374]
* 122918800: tubulin alpha-8 chain [K07374]
* TUBB6 (122903131): tubulin beta-6 chain [K07375]
* TUBB4A (122909818): tubulin beta-4A chain [K07375]
* TUBB (122912054): tubulin beta chain [K07375]
* TUBB2A (122912366): tubulin beta-2A chain isoform X1 [K07375]
* 122914643: tubulin beta-3 chain [K07375]
* TUBB1 (122915528): tubulin beta-1 chain [K07375]
* TUBB4B (122917058): tubulin beta-4B chain [K07375]
* PRPH (122891129): peripherin [K07607]
* RAB1A (122916540): ras-related protein Rab-1A [K07874]
* RAB5A (122909015): ras-related protein Rab-5A [K07887]
* RAB8A (122909639): ras-related protein Rab-8A [K07901]
* RAB39B (122897036): ras-related protein Rab-39B [K07925]
* 122906817: serine/threonine-protein kinase ULK2 isoform X1 [K08269; EC 2.7.11.1]
* ULK2 (122907396): LOW QUALITY PROTEIN: serine/threonine-protein kinase ULK2 [K08269; EC 2.7.11.1]
* ATG13 (122912884): autophagy-related protein 13 isoform X1 [K08331]
* PIK3R4 (122908951): phosphoinositide 3-kinase regulatory subunit 4 [K08333; EC 2.7.11.1]
* BECN1 (122906173): beclin-1 isoform X1 [K08334]
* BECN2 (122917964): beclin-2 [K08334]
* 122902631: cytochrome c [K08738]
* 122902991: cytochrome c [K08738]
* 122904917: cytochrome c [K08738]
* ERN1 (122906080): serine/threonine-protein kinase/endoribonuclease IRE1 [K08852; EC 2.7.11.1, 3.1.26.-]
* EIF2AK3 (122915073): eukaryotic translation initiation factor 2-alpha kinase 3 [K08860; EC 2.7.11.1]
* 122896017: uncharacterized protein LOC122896017 [K09027]
* XBP1 (122903290): LOW QUALITY PROTEIN: X-box-binding protein 1 [K09027]
* ATF6 (122918895): cyclic AMP-dependent transcription factor ATF-6 alpha [K09054]
* TPR (122918630): nucleoprotein TPR isoform X1 [K09291]
* HSPA5 (122917248): endoplasmic reticulum chaperone BiP [K09490; EC 5.6.1.10]
* KIF5A (122891838): kinesin heavy chain [K10396; EC 5.6.1.3]
* KIF5B (122892362): kinesin-1 heavy chain [K10396; EC 5.6.1.3]
* KIF5C (122902669): kinesin heavy chain [K10396; EC 5.6.1.3]
* KLC1 (122893561): kinesin light chain 1 isoform X1 [K10407]
* KLC4 (122908415): kinesin light chain 4 [K10407]
* KLC3 (122911946): kinesin light chain 3 isoform X1 [K10407]
* KLC2 (122913143): kinesin light chain 2 [K10407]
* DNAH3 (122895474): dynein axonemal heavy chain 3 [K10408]
* DNAH5 (122895924): dynein axonemal heavy chain 5 [K10408]
* DNAH7 (122902141): dynein axonemal heavy chain 7 [K10408]
* DNAH10 (122903609): dynein axonemal heavy chain 10 [K10408]
* DNAH11 (122904891): dynein axonemal heavy chain 11 [K10408]
* DNAH17 (122905932): dynein axonemal heavy chain 17 [K10408]
* DNAH2 (122906720): dynein axonemal heavy chain 2 [K10408]
* DNAH9 (122906769): dynein axonemal heavy chain 9 [K10408]
* DNAH8 (122907602): dynein axonemal heavy chain 8 [K10408]
* DNAH12 (122909320): dynein axonemal heavy chain 12 [K10408]
* DNAH1 (122909361): dynein axonemal heavy chain 1 [K10408]
* DNAH6 (122915040): dynein axonemal heavy chain 6 [K10408]
* DNAI1 (122916913): dynein axonemal intermediate chain 1 isoform X1 [K10409]
* DNALI1 (122899766): axonemal dynein light intermediate polypeptide 1 [K10410]
* DNAL1 (122893188): dynein axonemal light chain 1 [K10411]
* DNAL4 (122891101): dynein axonemal light chain 4 [K10412]
* DCTN2 (122892421): dynactin subunit 2 isoform X1 [K10424]
* 122901764: LOW QUALITY PROTEIN: dynactin subunit 2-like [K10424]
* DCTN3 (122917511): dynactin subunit 3 isoform X1 [K10425]
* DCTN4 (122893945): dynactin subunit 4 isoform X1 [K10426]
* DCTN5 (122895652): dynactin subunit 5 [K10427]
* DCTN6 (122889959): dynactin subunit 6 [K10428]
* MAP1LC3B (122911155): microtubule-associated proteins 1A/1B light chain 3B [K10435]
* MAP1LC3A (122915580): microtubule-associated proteins 1A/1B light chain 3A [K10435]
* MAP1LC3C (122917965): microtubule-associated proteins 1A/1B light chain 3C [K10435]
* SETX (122917144): probable helicase senataxin isoform X1 [K10706; EC 5.6.2.5, 5.6.2.3]
* VAPB (122915938): vesicle-associated membrane protein-associated protein B/C [K10707]
* SEM1 (122904841): 26S proteasome complex subunit SEM1 [K10881]
* DNAI2 (122907550): dynein axonemal intermediate chain 2 [K11143]
* NDUFB11 (122897625): NADH dehydrogenase [ubiquinone] 1 beta subcomplex subunit 11, mitochondrial [K11351]
* NDUFA12 (122891747): NADH dehydrogenase [ubiquinone] 1 alpha subcomplex subunit 12 [K11352]
* NDUFA13 (122909517): NADH dehydrogenase [ubiquinone] 1 alpha subcomplex subunit 13 [K11353]
* HDAC6 (122896394): histone deacetylase 6 isoform X1 [K11407; EC 3.5.1.98]
* TOMM40 (122911960): mitochondrial import receptor subunit TOM40 homolog [K11518]
* TOMM40L (122918374): mitochondrial import receptor subunit TOM40B isoform X1 [K11518]
* DERL1 (122904329): Derlin-1 [K11519]
* RANBP2 (122916423): E3 SUMO-protein ligase RanBP2 isoform X1 [K12172; EC 2.3.2.-]
* CHMP2B (122908402): charged multivesicular body protein 2b [K12192]
* TANK (122902529): TRAF family member-associated NF-kappa-B activator isoform X1 [K12650]
* 122889119: heterogeneous nuclear ribonucleoprotein A1-like [K12741]
* 122889140: heterogeneous nuclear ribonucleoprotein A1-like [K12741]
* 122889468: heterogeneous nuclear ribonucleoprotein A3-like [K12741]
* 122889646: heterogeneous nuclear ribonucleoprotein A1-like [K12741]
* HNRNPA1 (122891331): heterogeneous nuclear ribonucleoprotein A1 [K12741]
* 122893028: heterogeneous nuclear ribonucleoprotein A1-like [K12741]
* 122893064: heterogeneous nuclear ribonucleoprotein A1 [K12741]
* 122893109: heterogeneous nuclear ribonucleoprotein A1-like [K12741]
* 122896274: heterogeneous nuclear ribonucleoprotein A3-like isoform X1 [K12741]
* 122896426: heterogeneous nuclear ribonucleoprotein A1-like [K12741]
* 122897038: heterogeneous nuclear ribonucleoprotein A1-like [K12741]
* 122897583: heterogeneous nuclear ribonucleoprotein A1-like [K12741]
* HNRNPA3 (122902624): heterogeneous nuclear ribonucleoprotein A3 isoform X1 [K12741]
* 122904275: heterogeneous nuclear ribonucleoprotein A3-like [K12741]
* 122908398: heterogeneous nuclear ribonucleoprotein A1-like [K12741]
* 122908851: heterogeneous nuclear ribonucleoprotein A3-like isoform X1 [K12741]
* 122910542: heterogeneous nuclear ribonucleoprotein A1-like [K12741]
* 122913470: heterogeneous nuclear ribonucleoprotein A1-like [K12741]
* 122915711: heterogeneous nuclear ribonucleoprotein A1-like [K12741]
* 122917591: heterogeneous nuclear ribonucleoprotein A1-like [K12741]
* ALYREF (122905881): THO complex subunit 4 [K12881]
* NCBP1 (122917430): nuclear cap-binding protein subunit 1 [K12882]
* 122900755: serine/arginine-rich splicing factor 3 [K12892]
* SRSF3 (122907311): serine/arginine-rich splicing factor 3 [K12892]
* SRSF7 (122915142): serine/arginine-rich splicing factor 7 [K12896]
* FUS (122896101): RNA-binding protein FUS [K13098]
* HNRNPA2B1 (122904920): heterogeneous nuclear ribonucleoproteins A2\/B1 isoform X1 [K13158]
* MATR3 (122891059): matrin 3 [K13213]
* NOS1 (122903384): nitric oxide synthase, brain isoform X1 [K13240; EC 1.14.13.39]
* NOS2 (122907665): nitric oxide synthase, inducible [K13241; EC 1.14.13.39]
* VCP (122917497): transitional endoplasmic reticulum ATPase [K13525]
* SEC13 (122909207): protein SEC13 homolog isoform X1 [K14004]
* NXF5 (122896421): nuclear RNA export factor 5 [K14284]
* 122896450: nuclear RNA export factor 2-like [K14284]
* 122896464: nuclear RNA export factor 2-like [K14284]
* NXF3 (122896890): LOW QUALITY PROTEIN: nuclear RNA export factor 3 [K14284]
* 122897387: LOW QUALITY PROTEIN: nuclear RNA export factor 3-like [K14284]
* NXF1 (122913022): nuclear RNA export factor 1 [K14284]
* NXT2 (122897156): NTF2-related export protein 2 isoform X1 [K14285]
* NXT1 (122916322): NTF2-related export protein 1 [K14285]
* NUP50 (122892611): nuclear pore complex protein Nup50 isoform X1 [K14295]
* NUP153 (122912980): nuclear pore complex protein Nup153 isoform X1 [K14296]
* NUP98 (122912638): nuclear pore complex protein Nup98-Nup96 isoform X1 [K14297]
* RAE1 (122915946): mRNA export factor [K14298]
* SEH1L (122903140): nucleoporin SEH1 isoform X1 [K14299]
* NUP133 (122900537): nuclear pore complex protein Nup133 [K14300]
* NUP107 (122890831): nuclear pore complex protein Nup107 isoform X1 [K14301]
* NUP37 (122891300): nucleoporin Nup37 isoform X1 [K14302]
* NUP160 (122912911): nuclear pore complex protein Nup160 [K14303]
* NUP85 (122905994): nuclear pore complex protein Nup85 isoform X1 [K14304]
* NUP43 (122905474): nucleoporin Nup43 [K14305]
* NUP62CL (122897169): nucleoporin-62 C-terminal-like protein isoform X1 [K14306]
* NUP62 (122911799): nuclear pore glycoprotein p62 [K14306]
* NUP58 (122906932): nucleoporin p58\/p45 isoform X1 [K14307]
* NUP54 (122919129): nucleoporin p54 isoform X1 [K14308]
* NUP93 (122911428): nuclear pore complex protein Nup93 isoform X1 [K14309]
* NUP205 (122905100): nuclear pore complex protein Nup205 [K14310]
* NUP188 (122917184): nucleoporin NUP188 [K14311]
* NUP155 (122895173): nuclear pore complex protein Nup155 [K14312]
* NUP35 (122902663): nucleoporin NUP35 isoform X1 [K14313]
* NUP210 (122909159): nuclear pore membrane glycoprotein 210 [K14314]
* NUP210L (122918223): nuclear pore membrane glycoprotein 210-like isoform X1 [K14314]
* NDC1 (122899992): nucleoporin NDC1 isoform X1 [K14315]
* POM121C (122895854): nuclear envelope pore membrane protein POM 121C [K14316]
* POM121L2 (122913561): POM121-like protein 2 [K14316]
* NUP214 (122917154): nuclear pore complex protein Nup214 isoform X1 [K14317]
* NUP88 (122906659): nuclear pore complex protein Nup88 [K14318]
* SQSTM1 (122915724): sequestosome-1 [K14381]
* ACTR1A (122901058): alpha-centractin [K16575]
* ACTR1B (122916443): beta-centractin isoform X1 [K16575]
* ACTR10 (122893393): actin-related protein 10 [K16576]
* ANG (122894702): angiogenin [K16631; EC 3.1.27.-]
* 122903525: angiogenin [K16631; EC 3.1.27.-]
* ANXA7 (122900794): annexin A7/11 [K17095]
* ANXA11 (122900834): annexin A7/11 [K17095]
* RB1CC1 (122904603): RB1-inducible coiled-coil protein 1 isoform X1 [K17589]
* ATG14 (122892975): beclin 1-associated autophagy-related key regulator [K17889]
* ATG2B (122894203): autophagy-related protein 2 homolog B isoform X1 [K17906]
* ATG2A (122913078): autophagy-related protein 2 homolog A isoform X1 [K17906]
* WIPI2 (122895255): WD repeat domain phosphoinositide-interacting protein 2 [K17908]
* WIPI1 (122906054): WD repeat domain phosphoinositide-interacting protein 1 [K17908]
* AMBRA1 (122912882): activating molecule in BECN1-regulated autophagy protein 1 isoform X1 [K17985]
* GLE1 (122917198): nucleoporin GLE1 isoform X1 [K18723]
* SPG11 (122893183): spatacsin [K19026]
* ATG101 (122891893): autophagy-related protein 101 [K19730]
* OPTN (122891343): optineurin isoform X1 [K19946]
* SIGMAR1 (122917509): sigma non-opioid intracellular receptor 1 [K20719]
* MCU (122900781): calcium uniporter protein, mitochondrial [K20858]
* NRBF2 (122900714): nuclear receptor-binding factor 2 isoform X1 [K21246]
* ULK1 (122903104): serine/threonine-protein kinase ULK1 isoform X1 [K21357; EC 2.7.11.1]
* CHCHD10 (122902015): coiled-coil-helix-coiled-coil-helix domain-containing protein 10 [K22759]
* FIG4 (122903657): polyphosphoinositide phosphatase [K22913; EC 3.1.3.-]
* TARDBP (122899443): TAR DNA-binding protein 43 [K23600]
* C9orf72 (122917542): guanine nucleotide exchange C9orf72 homolog [K23609]
* WDR41 (122918346): WD repeat-containing protein 41 [K23610]
* SMCR8 (122906870): guanine nucleotide exchange protein SMCR8 [K23611]
* ATXN2L (122896147): ataxin-2-like protein isoform X1 [K23625]
* ATXN2 (122903427): ataxin-2 isoform X1 [K23625]
